L-homocysteine biosynthesis in Blastocystis hominis

Class: Amino-acid biosynthesis. Proteins placed by automatic annotation (unreviewed entries).

Sub-pathway: L-homocysteine from S-adenosyl-L-homocysteine
Step 1 of 1: adenosylhomocysteinase (EC 3.13.2.1). Genes: GSBLH_T00003189001 (D8M5F5)
  S-adenosyl-L-homocysteine + H2O = L-homocysteine + adenosine [RHEA:21708]
